Purine salvage in Kordia SMS9

Genome GCF_003352465.1 (Bacteroidota); 3 of 5 orthologous groups present.

- DeoD, Purine-nucleoside phosphorylase (COG0813; EC 2.4.2.1): KORDIASMS9_RS15835 (WP_114903775.1, 233 aa)
- XapA, Purine nucleoside phosphorylase (COG0005; EC 2.4.2.1): KORDIASMS9_RS02700 (WP_114901357.1, 270 aa)
- HptA, Hypoxanthine-guanine phosphoribosyltransferase (COG0634; EC 2.4.2.8): KORDIASMS9_RS00630 (WP_114900991.1, 368 aa)
Not found in this genome: Apt (COG0503), Hpt1 (COG2236)
